Cellulose degradation in Pyrenophora teres f. teres 0-1

Class: Glycan metabolism. Proteins placed by automatic annotation (unreviewed entries).

Other members. Genes: PTT_06589 (E3RFS2), PTT_14607 (E3RYI5)
